Organism: Neisseria weixii. Proteins placed by automatic annotation (unreviewed entries).

Sub-pathway: (S)-tetrahydrodipicolinate from L-aspartate
Step 1 of 4: aspartate kinase (EC 2.7.2.4). Genes: EGK74_02115 (A0A3N4N445)
  L-aspartate + ATP = 4-phospho-L-aspartate + ADP [RHEA:23776]
Step 2 of 4: aspartate-semialdehyde dehydrogenase (EC 1.2.1.11). Genes: asd (EGK74_00810, A0A3N4N469)
  L-aspartate 4-semialdehyde + phosphate + NADP(+) = 4-phospho-L-aspartate + NADPH + H(+) [RHEA:24284]
Step 3 of 4: 4-hydroxy-tetrahydrodipicolinate synthase (EC 4.3.3.7). Genes: dapA (EGK74_10570, A0A3N4MSN8)
  L-aspartate 4-semialdehyde + pyruvate = (2S,4S)-4-hydroxy-2,3,4,5-tetrahydrodipicolinate + H2O + H(+) [RHEA:34171]
Step 4 of 4: 4-hydroxy-tetrahydrodipicolinate reductase (EC 1.17.1.8). Genes: dapB (EGK74_10685, A0A3N4NBL1)
  (S)-2,3,4,5-tetrahydrodipicolinate + NADP(+) + H2O = (2S,4S)-4-hydroxy-2,3,4,5-tetrahydrodipicolinate + NADPH + H(+) [RHEA:35331]
  (S)-2,3,4,5-tetrahydrodipicolinate + NAD(+) + H2O = (2S,4S)-4-hydroxy-2,3,4,5-tetrahydrodipicolinate + NADH + H(+) [RHEA:35323]

Sub-pathway: LL-2,6-diaminopimelate from (S)-tetrahydrodipicolinate (succinylase route)
Step 1 of 3: 2,3,4,5-tetrahydropyridine-2,6-dicarboxylate N-succinyltransferase (EC 2.3.1.117). Genes: dapD (EGK74_10665, A0A3N4MZP8)
  (S)-2,3,4,5-tetrahydrodipicolinate + succinyl-CoA + H2O = (S)-2-succinylamino-6-oxoheptanedioate + CoA [RHEA:17325]
Step 3 of 3: succinyl-diaminopimelate desuccinylase (EC 3.5.1.18). Genes: dapE (EGK74_09255, A0A3N4MVB1)
  N-succinyl-(2S,6S)-2,6-diaminopimelate + H2O = (2S,6S)-2,6-diaminopimelate + succinate [RHEA:22608]

Sub-pathway: DL-2,6-diaminopimelate from LL-2,6-diaminopimelate
Step 1 of 1: diaminopimelate epimerase (EC 5.1.1.7). Genes: dapF (EGK74_04275, A0A3N4N539)
  (2S,6S)-2,6-diaminopimelate = meso-2,6-diaminopimelate [RHEA:15393]

Sub-pathway: L-lysine from DL-2,6-diaminopimelate
Step 1 of 1: diaminopimelate decarboxylase (EC 4.1.1.20). Genes: lysA (EGK74_05490, A0A3N4MWK1)
  meso-2,6-diaminopimelate + H(+) = L-lysine + CO2 [RHEA:15101]

Pathway: L-lysine biosynthesis via DAP pathway (amino-acid biosynthesis) in Neisseria weixii.
